Protein translocation > peroxisome > importomer translocation system > receptor export system > Pex1-Pex6 subcomplex
Glycine max, MapMan bin assignment (MapMan store resource 533)

Identifier: 23.4.1.5.1
Parent bin: Protein translocation > peroxisome > importomer translocation system > receptor export system
Child terms with annotated genes: Protein translocation > peroxisome > importomer translocation system > receptor export system > Pex1-Pex6 subcomplex > component Pex1 (1); Protein translocation > peroxisome > importomer translocation system > receptor export system > Pex1-Pex6 subcomplex > component Pex6 (2)

Protein translocation > peroxisome > importomer translocation system > receptor export system > Pex1-Pex6 subcomplex > component Pex1 (1):
LOC100803882

Protein translocation > peroxisome > importomer translocation system > receptor export system > Pex1-Pex6 subcomplex > component Pex6 (2):
- glyma.03g211100
- LOC100820183 (peroxisome biogenesis protein 6)
